Sorghum bicolor: enzymatic reactions outside pathways, EC 1.4

Source: SorghumCyc

Reactions:
- O2 + H2O + L-aspartate <=> ammonia + H2O2 + oxaloacetate (EC 1.4.3.16; L-ASPARTATE-OXIDASE-RXN)
   enzyme: L-aspartate oxidase 1, putative, expressed, encoded by Sb04g002810.1 (SB04G002810.1)
- an aliphatic amine + H2O + O2 <=> ammonia + an aldehyde + H2O2 (EC 1.4.3.6; AMINEOXID-RXN)
   enzyme: histamine oxidase, putative, encoded by Sb02g007930.1 (SB02G007930.1), Sb02g031550.1 (SB02G031550.1), Sb02g036990.1 (SB02G036990.1), Sb06g004290.1 (SB06G004290.1), Sb06g020020.1 (SB06G020020.1), Sb04g028410.1 (SB04G028410.1)
   enzyme: unnamed (annotated "amine metabolic process"), encoded by Sb02g036980.1 (SB02G036980.1)
- NAD+ + H2O + glycine <=> ammonia + NADH + glyoxylate (EC 1.4.1.10; GLYCINE-DEHYDROGENASE-RXN)
   enzyme: glycine dehydrogenase complex (decarboxylating), encoded by Sb08g003440.1 (SB08G003440.1)
